5-phospho-alpha-D-ribose 1-diphosphate biosynthesis in Cocleimonas flava

Class: Metabolic intermediate biosynthesis. Proteins placed by automatic annotation (unreviewed entries).

Sub-pathway: 5-phospho-alpha-D-ribose 1-diphosphate from D-ribose 5-phosphate (route I)
Step 1 of 1: ribose-phosphate diphosphokinase (EC 2.7.6.1). Genes: prs (EV695_2797, A0A4V2P890)
  D-ribose 5-phosphate + ATP = 5-phospho-alpha-D-ribose 1-diphosphate + AMP + H(+) [RHEA:15609]
